DNA replication in Providencia heimbachae ATCC 35613

Class: Genetic information processing. Proteins placed by automatic annotation (unreviewed entries).

Member: ribonucleoside-diphosphate reductase (EC 1.17.4.1). Genes: M998_3661 (A0A1B7JJY2), M998_1208 (A0A1B7JZC4), M998_1207 (A0A1B7JZR1)
  a 2'-deoxyribonucleoside 5'-diphosphate + [thioredoxin]-disulfide + H2O = a ribonucleoside 5'-diphosphate + [thioredoxin]-dithiol [RHEA:23252]
Other members. Genes: M998_3660 (A0A1B7JK08)
